Starch and sucrose metabolism in Leuconostoc gasicomitatum LMG 18811
Subsystem of KBase model GCF_000196855.1, a genome-scale metabolic model of Leuconostoc gasicomitatum LMG 18811. It holds 7 reactions and 10 genes.
The model file names no subsystems; reactions are grouped by the subsystem or pathway that their identifiers have in BiGG, VMH, KEGG or MetaCyc, so a group may be only a fragment of its pathway.

- Phosphate + TRHL <=> D-Glucose + beta-D-Glucose 1-phosphate in the cytosol. alpha,alpha-Trehalose:orthophosphate beta-D-glucosyltransferase (EC 2.4.1.64), encoded by LEGAS_RS05710. KEGG R06053.
- Phosphate + Maltose <=> D-Glucose + beta-D-Glucose 1-phosphate in the cytosol. Maltose:phosphate 1-beta-D-glucosyltransferase (EC 2.4.1.8), encoded by LEGAS_RS05710. KEGG R06040.
- H2O + Amylotriose <=> D-Glucose + Maltose in the cytosol. Maltodextrin glucosidase (maltotriose) (EC 2.4.1.8, 3.2.1.20), encoded by LEGAS_RS05225 and LEGAS_RS05695 and LEGAS_RS05685 and LEGAS_RS09120.
- H2O + Maltose => 2 D-Glucose in the cytosol. maltose glucohydrolase (EC 3.2.1.20), encoded by (LEGAS_RS09120 and LEGAS_RS05695 and LEGAS_RS05685 and LEGAS_RS05225) or LEGAS_RS05755. KEGG R06084.
- beta-D-Glucose 1-phosphate <=> beta-D-Glucose 6-phosphate in the cytosol. beta-D-Glucose 1-phosphate 1,6-phosphomutase (EC 5.4.2.6), encoded by pgmB and pgmB. KEGG R02728.
- H2O + 6-Phosphosucrose <=> D-glucose-6-phosphate + D-Fructose in the cytosol. Sucrose 6-phosphate fructohydrolase (EC 3.2.1.26), encoded by LEGAS_RS00485 and LEGAS_RS00175. KEGG R03921.
- Phosphate + Sucrose <=> D-Fructose + Glucose-1-phosphate in the cytosol. sucrose:phosphate alpha-D-glucosyltransferase (EC 2.4.1.7), encoded by gtfA. KEGG R06034.

Genes: LEGAS_RS09120, LEGAS_RS05695, LEGAS_RS05685, LEGAS_RS05225, LEGAS_RS05755, LEGAS_RS05710, pgmB, LEGAS_RS00485, LEGAS_RS00175, gtfA